A KEGG organism pathway
Organism: Pogona vitticeps (central bearded dragon) (Eukaryotes > Animals > Reptiles > Squamata)
Derived from the reference map by orthology, which does not show that the pathway is active here.

## Genes
- POLE3 (110087439): DNA polymerase epsilon subunit 3 [K02326; EC 2.7.7.7]
- RUVBL1 (110088895): ruvB-like 1 [K04499; EC 5.6.2.4]
- UCHL5 (110077423): ubiquitin carboxyl-terminal hydrolase isozyme L5 isoform X1 [K05610; EC 3.4.19.12]
- ACTB (110083726): actin, cytoplasmic 1 [K05692]
- 110084444: actin, cytoplasmic 2-like [K05692]
- 110084467: actin, cytoplasmic type 5-like [K05692]
- 110084468: actin, cytoplasmic 3-like isoform X1 [K05692]
- ACTG1 (110089941): actin, cytoplasmic 2 [K05692]
- HDAC1 (110082788): histone deacetylase 1 [K06067; EC 3.5.1.98]
- HDAC2 (110088770): histone deacetylase 2 isoform X1 [K06067; EC 3.5.1.98]
- TRRAP (110087255): transformation/transcription domain-associated protein [K08874]
- 110070305: transcriptional repressor protein YY1-like [K09201]
- RBBP4 (110082778): histone-binding protein RBBP4 isoform X1 [K10752]
- 110069955: histone H2A-like [K11251]
- 110071407: histone H2A type 2-B [K11251]
- 110071417: histone H2A type 2-C [K11251]
- H2AZ2 (110072142): histone H2A.V-like [K11251]
- MACROH2A1 (110073453): core histone macro-H2A.1 isoform X1 [K11251]
- 110075230: histone H2A-IV-like [K11251]
- 110081231: histone H2A-beta, sperm-like [K11251]
- 110081409: histone H2A type 2-B-like [K11251]
- H2AZ1 (110085344): histone H2A.Z [K11251]
- 110085439: histone H2A, sperm-like [K11251]
- 110085445: histone H2A-beta, sperm-like [K11251]
- 110087630: histone H2A type 2-C-like [K11251]
- 110087650: histone H2A type 2-C-like [K11251]
- 110087651: histone H2A type 2-C-like [K11251]
- 110087670: histone H2A type 2-C-like [K11251]
- 110088266: histone H2A-beta, sperm-like [K11251]
- 110088287: histone H2A-IV-like [K11251]
- MACROH2A2 (110089983): core histone macro-H2A.2 [K11251]
- KAT5 (110069794): histone acetyltransferase KAT5 [K11304; EC 2.3.1.48]
- 110069898: histone acetyltransferase KAT5 [K11304; EC 2.3.1.48]
- ING3 (110086435): inhibitor of growth protein 3 isoform X1 [K11319]
- EP400 (110076574): E1A-binding protein p400 isoform X1 [K11320; EC 5.6.2.-]
- BRD8 (110077235): bromodomain-containing protein 8 isoform X1 [K11321]
- 110077290: bromodomain-containing protein 8-like [K11321]
- EPC2 (110074921): enhancer of polycomb homolog 2 isoform X1 [K11322]
- EPC1 (110082791): enhancer of polycomb homolog 1 isoform X1 [K11322]
- DMAP1 (110073740): DNA methyltransferase 1-associated protein 1 isoform X1 [K11324]
- RUVBL2 (110086940): ruvB-like 2 [K11338; EC 5.6.2.3]
- MORF4L1 (110089857): mortality factor 4-like protein 1 isoform X1 [K11339]
- ACTL6A (110081911): LOW QUALITY PROTEIN: actin-like protein 6A [K11340]
- YEATS4 (110075132): YEATS domain-containing protein 4 [K11341]
- MRGBP (110084903): MRG/MORF4L-binding protein [K11343]
- MEAF6 (110082763): LOW QUALITY PROTEIN: chromatin modification-related protein MEAF6 [K11344]
- MBD2 (110089248): methyl-CpG-binding domain protein 2 [K11590]
- MBD3 (110072470): methyl-CpG-binding domain protein 3 isoform X1 [K11591]
- CHD3 (110087742): LOW QUALITY PROTEIN: chromodomain-helicase-DNA-binding protein 3 [K11642; EC 5.6.2.-]
- CHD4 (110084666): chromodomain-helicase-DNA-binding protein 4 [K11643; EC 5.6.2.-]
- SMARCA4 (110078005): transcription activator BRG1 isoform X1 [K11647; EC 5.6.2.-]
- SMARCA2 (110083257): probable global transcription activator SNF2L2 isoform X1 [K11647; EC 5.6.2.-]
- SMARCB1 (110081967): SWI/SNF-related matrix-associated actin-dependent regulator of chromatin subfamily B member 1 [K11648]
- SMARCC2 (110074780): SWI/SNF complex subunit SMARCC2 isoform X1 [K11649]
- SMARCC1 (110082547): SWI/SNF complex subunit SMARCC1 [K11649]
- SMARCD1 (110074304): SWI/SNF-related matrix-associated actin-dependent regulator of chromatin subfamily D member 1 isoform X1 [K11650]
- SMARCD2 (110074877): SWI/SNF-related matrix-associated actin-dependent regulator of chromatin subfamily D member 2 isoform X1 [K11650]
- SMARCD3 (110082562): SWI/SNF-related matrix-associated actin-dependent regulator of chromatin subfamily D member 3 isoform X1 [K11650]
- SMARCE1 (110074827): SWI/SNF-related matrix-associated actin-dependent regulator of chromatin subfamily E member 1 isoform X1 [K11651]
- ACTL6B (110082301): actin-like protein 6B [K11652]
- ARID1A (110086150): AT-rich interactive domain-containing protein 1A isoform X1 [K11653]
- ARID1B (110087820): LOW QUALITY PROTEIN: AT-rich interactive domain-containing protein 1B [K11653]
- SMARCA5 (110073636): SWI/SNF-related matrix-associated actin-dependent regulator of chromatin subfamily A member 5 [K11654; EC 5.6.2.-]
- BAZ1A (110089299): bromodomain adjacent to zinc finger domain protein 1A isoform X1 [K11655]
- CHRAC1 (110084853): chromatin accessibility complex protein 1 [K11656]
- RSF1 (110088562): remodeling and spacing factor 1 [K11657]
- BAZ1B (110083277): tyrosine-protein kinase BAZ1B [K11658]
- MTA2 (110081009): metastasis-associated protein MTA2 isoform X1 [K11660]
- MTA3 (110087894): metastasis-associated protein MTA3 [K11660]
- MTA1 (110089737): metastasis-associated protein MTA1 isoform X1 [K11660]
- SRCAP (110090076): helicase SRCAP isoform X1 [K11661; EC 5.6.2.-]
- ACTR6 (110084199): actin-related protein 6 [K11662]
- ZNHIT1 (110087642): zinc finger HIT domain-containing protein 1 isoform X1 [K11663]
- VPS72 (110081486): vacuolar protein sorting-associated protein 72 homolog isoform X1 [K11664]
- INO80 (110079005): DNA helicase INO80 [K11665; EC 5.6.2.-]
- INO80B (110079820): INO80 complex subunit B [K11666]
- INO80C (110071678): INO80 complex subunit C [K11667]
- INO80D (110072410): INO80 complex subunit D [K11668]
- INO80E (110081795): INO80 complex subunit E [K11669]
- TFPT (110081865): TCF3 fusion partner [K11670]
- NFRKB (110078094): nuclear factor related to kappa-B-binding protein isoform X1 [K11671]
- ACTR5 (110081611): actin-related protein 5 [K11672]
- ACTR8 (110084957): actin-related protein 8 [K11673]
- MCRS1 (110073751): microspherule protein 1 isoform X1 [K11674]
- BRD7 (110086572): bromodomain-containing protein 7 [K11723]
- SMARCA1 (110074280): probable global transcription activator SNF2L1 [K11727; EC 5.6.2.-]
- BPTF (110073287): nucleosome-remodeling factor subunit BPTF [K11728]
- PBRM1 (110080628): protein polybromo-1 isoform X1 [K11757]
- ARID2 (110079983): AT-rich interactive domain-containing protein 2 isoform X1 [K11765]
- DPF2 (110070207): zinc finger protein ubi-d4 isoform X1 [K13196]
- BAZ2A (110074482): bromodomain adjacent to zinc finger domain protein 2A isoform X1 [K15224]
- SS18 (110074935): LOW QUALITY PROTEIN: protein SSXT [K15623]
- SS18L1 (110086878): calcium-responsive transactivator isoform X1 [K15623]
- BRD9 (110091016): bromodomain-containing protein 9 isoform X1 [K22184]
- PHF10 (110083081): PHD finger protein 10 isoform X1 [K22197]
- DPF1 (110075756): zinc finger protein neuro-d4 isoform X1 [K22198]
- DPF3 (110076392): zinc finger protein DPF3 isoform X1 [K22198]
- GATAD2B (110088495): transcriptional repressor p66-beta [K23194]
- GATAD2A (110090587): transcriptional repressor p66-alpha isoform X1 [K23194]
- PHF6 (110088173): PHD finger protein 6 isoform X1 [K23310]
- BACC1 (110082337): chromatin complexes subunit BAP18 [K23406]
- BCL7A (110083876): B-cell CLL/lymphoma 7 protein family member A [K25605]
- BCL7B (110084521): B-cell CLL/lymphoma 7 protein family member B [K25605]
- BCL7C (110086414): B-cell CLL/lymphoma 7 protein family member C [K25605]
- BICRA (110075747): glioma tumor suppressor candidate region gene 1 protein isoform X1 [K25612]
- BICRAL (110084394): GLTSCR1-like protein isoform X1 [K25613]
- CECR2 (110076699): cat eye syndrome critical region protein 2 [K25830]
- BAZ2B (110081572): bromodomain adjacent to zinc finger domain protein 2B isoform X1 [K26167]
- CDK2AP1 (110083817): cyclin-dependent kinase 2-associated protein 1 isoform X1 [K26454]
- CDK2AP2 (110078366): cyclin-dependent kinase 2-associated protein 2 isoform X1 [K26455]

The pathway described above: ATP-dependent chromatin remodeling - Pogona vitticeps (central bearded dragon)
KEGG pathway pvt03082
Class: Genetic Information Processing > Chromosome
